Coenzyme A biosynthesis in Candidatus Photodesmus katoptron Akat1

Class: Cofactor biosynthesis. Proteins placed by automatic annotation (unreviewed entries).

Sub-pathway: CoA from (R)-pantothenate
Step 3 of 5: phosphopantothenoylcysteine decarboxylase (EC 4.1.1.36); phosphopantothenate--cysteine ligase (CTP) (EC 6.3.2.5). Genes: coaBC (O1U_0499, S3DZ48)
  N-[(R)-4-phosphopantothenoyl]-L-cysteine + H(+) = (R)-4'-phosphopantetheine + CO2 [RHEA:16793]
  (R)-4'-phosphopantothenate + L-cysteine + CTP = N-[(R)-4-phosphopantothenoyl]-L-cysteine + CMP + diphosphate + H(+) [RHEA:19397]
Step 4 of 5: pantetheine-phosphate adenylyltransferase (EC 2.7.7.3). Genes: coaD (O1U_0795, S3DZU8)
  (R)-4'-phosphopantetheine + ATP + H(+) = 3'-dephospho-CoA + diphosphate [RHEA:19801]
Step 5 of 5: dephospho-CoA kinase (EC 2.7.1.24). Genes: coaE (O1U_0315, S3DHF2)
  3'-dephospho-CoA + ATP = ADP + CoA + H(+) [RHEA:18245]
